Organism: Castanea mollissima. Proteins placed by automatic annotation (unreviewed entries).

Other members. Genes: CMV_014907 (A0A8J4QWM5), CMV_003867 (A0A8J4RV33), CMV_000978 (A0A8J4RWD4), CMV_021280 (A0A8J4VLT8)

Pathway: L-cysteine biosynthesis (amino-acid biosynthesis) in Castanea mollissima.
